A KEGG organism pathway
Organism: Jannaschia ovalis (Prokaryotes > Bacteria > Alphaproteobacteria > Jannaschia)
Projected from a reference pathway through KEGG orthologs, so not all of it need apply to this organism.
Only part of this genome's gene assignments is listed here.

[Reaction sequence 1 (genes listed for only part of it)]
1. 5-Phospho-alpha-D-ribose 1-diphosphate + L-Glutamine => 5-Phosphoribosylamine. 5-Phosphoribosylamine + Diphosphate + L-Glutamate <=> L-Glutamine + 5-Phospho-alpha-D-ribose 1-diphosphate + H2O (R01072, EC 2.4.2.14). Catalysed by amidophosphoribosyltransferase: purF (P8627_15385).
2. 5-Phosphoribosylamine => 5'-Phosphoribosylglycinamide. ATP + 5-Phosphoribosylamine + Glycine <=> ADP + Orthophosphate + 5'-Phosphoribosylglycinamide (R04144, EC 6.3.4.13). Catalysed by phosphoribosylamine---glycine ligase: purD (P8627_05475).
3. 5'-Phosphoribosylglycinamide => 5'-Phosphoribosyl-N-formylglycinamide. 10-Formyltetrahydrofolate + 5'-Phosphoribosylglycinamide <=> Tetrahydrofolate + 5'-Phosphoribosyl-N-formylglycinamide (R04325, EC 2.1.2.2). Catalysed by phosphoribosylglycinamide formyltransferase 1: purN (P8627_14930).
4. 5'-Phosphoribosyl-N-formylglycinamide => 2-(Formamido)-N1-(5'-phosphoribosyl)acetamidine. ATP + 5'-Phosphoribosyl-N-formylglycinamide + L-Glutamine + H2O <=> ADP + Orthophosphate + 2-(Formamido)-N1-(5'-phosphoribosyl)acetamidine + L-Glutamate (R04463, EC 6.3.5.3). Catalysed by phosphoribosylformylglycinamidine synthase subunit PurS: purS (P8627_14325); phosphoribosylformylglycinamidine synthase subunit PurQ / glutaminase: purQ (P8627_14355); phosphoribosylformylglycinamidine synthase subunit PurL: purL (P8627_14260).
5. 2-(Formamido)-N1-(5'-phosphoribosyl)acetamidine => Aminoimidazole ribotide. ATP + 2-(Formamido)-N1-(5'-phosphoribosyl)acetamidine <=> ADP + Orthophosphate + Aminoimidazole ribotide (R04208, EC 6.3.3.1). Catalysed by phosphoribosylformylglycinamidine cyclo-ligase: purM (P8627_14925).
6. Aminoimidazole ribotide => 5-Carboxyamino-1-(5-phospho-D-ribosyl)imidazole. Reaction R07404.
7. 5-Carboxyamino-1-(5-phospho-D-ribosyl)imidazole <=> 1-(5-Phospho-D-ribosyl)-5-amino-4-imidazolecarboxylate (R07405, EC 5.4.99.18). Catalysed by 5-(carboxyamino)imidazole ribonucleotide mutase: purE (P8627_12045).
8. 1-(5-Phospho-D-ribosyl)-5-amino-4-imidazolecarboxylate <=> 1-(5'-Phosphoribosyl)-5-amino-4-(N-succinocarboxamide)-imidazole. Reaction R04591.
9. 1-(5'-Phosphoribosyl)-5-amino-4-(N-succinocarboxamide)-imidazole <=> 1-(5'-Phosphoribosyl)-5-amino-4-imidazolecarboxamide. 1-(5'-Phosphoribosyl)-5-amino-4-(N-succinocarboxamide)-imidazole <=> Fumarate + 1-(5'-Phosphoribosyl)-5-amino-4-imidazolecarboxamide (R04559, EC 4.3.2.2). Catalysed by adenylosuccinate lyase: purB (P8627_01785).
10. 1-(5'-Phosphoribosyl)-5-amino-4-imidazolecarboxamide => 1-(5'-Phosphoribosyl)-5-formamido-4-imidazolecarboxamide. 10-Formyltetrahydrofolate + 1-(5'-Phosphoribosyl)-5-amino-4-imidazolecarboxamide <=> Tetrahydrofolate + 1-(5'-Phosphoribosyl)-5-formamido-4-imidazolecarboxamide (R04560, EC 2.1.2.3). Catalysed by phosphoribosylaminoimidazolecarboxamide formyltransferase / IMP cyclohydrolase: purH (P8627_06000).
11. 1-(5'-Phosphoribosyl)-5-formamido-4-imidazolecarboxamide <=> IMP. IMP + H2O <=> 1-(5'-Phosphoribosyl)-5-formamido-4-imidazolecarboxamide (R01127, EC 3.5.4.10). Catalysed by phosphoribosylaminoimidazolecarboxamide formyltransferase / IMP cyclohydrolase: purH.

[Reaction sequence 2]
1. IMP => Xanthosine 5'-phosphate. IMP + NAD+ + H2O <=> Xanthosine 5'-phosphate + NADH + H+ (R01130, EC 1.1.1.205). Catalysed by IMP dehydrogenase: guaB (P8627_00780).
2. Xanthosine 5'-phosphate => GMP. ATP + Xanthosine 5'-phosphate + Ammonia <=> AMP + Diphosphate + GMP (R01230, EC 6.3.5.2). Catalysed by GMP synthase (glutamine-hydrolysing): guaA (P8627_16025). Alternatively: ATP + Xanthosine 5'-phosphate + L-Glutamine + H2O <=> AMP + Diphosphate + GMP + L-Glutamate (R01231, EC 6.3.5.2). Catalysed by GMP synthase (glutamine-hydrolysing): guaA.
3. GMP <=> GDP. ATP + GMP <=> ADP + GDP (R00332, EC 2.7.4.8). Catalysed by guanylate kinase: gmk (P8627_00635).
4. GDP <=> GTP. ATP + GDP <=> ADP + GTP (R00330, EC 2.7.4.6). Catalysed by nucleoside-diphosphate kinase: ndk (P8627_01695).

[Reaction sequence 3 (genes listed for only part of it)]
1. IMP => N6-(1,2-Dicarboxyethyl)-AMP. Reaction R01135.
2. N6-(1,2-Dicarboxyethyl)-AMP => AMP. N6-(1,2-Dicarboxyethyl)-AMP <=> Fumarate + AMP (R01083, EC 4.3.2.2). Catalysed by adenylosuccinate lyase: purB.
3. AMP <=> ADP. Reaction R00127 or R00333.
4. ADP <=> ATP. ATP + NDP <=> ADP + Nucleoside triphosphate (R00331, EC 2.7.4.6). Catalysed by nucleoside-diphosphate kinase: ndk.

[Reaction sequence 4 (genes listed for only part of it)]
1. AMP => IMP. Reaction R00181.
2. IMP => Inosine. IMP + H2O <=> Inosine + Orthophosphate (R01126, EC 3.1.3.5). Catalysed by 5'/3'-nucleotidase: surE (P8627_15000).
3. From the substrate of step 1: AMP => Adenosine. AMP + H2O <=> Adenosine + Orthophosphate (R00183, EC 3.1.3.5). Catalysed by 5'/3'-nucleotidase: surE.
4. Adenosine => Inosine. Adenosine + H2O <=> Inosine + Ammonia (R01560, EC 3.5.4.4). Catalysed by adenosine deaminase: P8627_14165; purine-nucleoside/S-methyl-5'-thioadenosine phosphorylase / adenosine deaminase: pgeF (P8627_11265).
5. Inosine <=> Hypoxanthine. Inosine + Orthophosphate <=> Hypoxanthine + alpha-D-Ribose 1-phosphate (R01863, EC 2.4.2.1). Catalysed by purine-nucleoside phosphorylase: deoD (P8627_07340); purine-nucleoside/S-methyl-5'-thioadenosine phosphorylase / adenosine deaminase: pgeF.
6. Hypoxanthine => Xanthine. Hypoxanthine + NAD+ + H2O <=> Xanthine + NADH + H+ (R01768, EC 1.17.1.4). Catalysed by xanthine dehydrogenase YagS FAD-binding subunit: P8627_00235.
7. Xanthine => Urate. Xanthine + NAD+ + H2O <=> Urate + NADH + H+ (R02103, EC 1.17.1.4). Catalysed by xanthine dehydrogenase YagS FAD-binding subunit: P8627_00235.

[Reaction sequence 5]
1. GMP => Guanosine. GMP + H2O <=> Guanosine + Orthophosphate (R01227, EC 3.1.3.5). Catalysed by 5'/3'-nucleotidase: surE.
2. Guanosine <=> Guanine. Guanosine + Orthophosphate <=> Guanine + alpha-D-Ribose 1-phosphate (R02147, EC 2.4.2.1). Catalysed by purine-nucleoside phosphorylase: deoD; purine-nucleoside/S-methyl-5'-thioadenosine phosphorylase / adenosine deaminase: pgeF.
3. Guanine => Xanthine. Guanine + H2O <=> Xanthine + Ammonia (R01676, EC 3.5.4.3). Catalysed by guanine deaminase: guaD (P8627_01805).
4. Xanthine => Urate. Reaction R02103 (P8627_00235), as in step 7 of reaction sequence 4.

[Further reactions]
- 5-Hydroxyisourate => 5-Hydroxy-2-oxo-4-ureido-2,5-dihydro-1H-imidazole-5-carboxylate. 5-Hydroxyisourate + H2O <=> 5-Hydroxy-2-oxo-4-ureido-2,5-dihydro-1H-imidazole-5-carboxylate (R06601, EC 3.5.2.17). Catalysed by 5-hydroxyisourate hydrolase: uraH (P8627_06920).
- (S)-Allantoin <=> Allantoate. (S)-Allantoin + H2O <=> Allantoate (R02425, EC 3.5.2.5). Catalysed by allantoinase: puuE (P8627_06915).
- Hypoxanthine => IMP. IMP + Diphosphate <=> Hypoxanthine + 5-Phospho-alpha-D-ribose 1-diphosphate (R01132, EC 2.4.2.8). Catalysed by hypoxanthine phosphoribosyltransferase: hpt (P8627_16905).
- Adenine <=> Deoxyadenosine. Deoxyadenosine + Orthophosphate <=> Adenine + 2-Deoxy-D-ribose 1-phosphate (R02557, EC 2.4.2.1). Catalysed by purine-nucleoside phosphorylase: deoD.
- dADP <=> dATP. ATP + dADP <=> ADP + dATP (R01137, EC 2.7.4.6). Catalysed by nucleoside-diphosphate kinase: ndk.
- dAMP <=> Deoxyadenosine. dAMP + H2O <=> Deoxyadenosine + Orthophosphate (R02088, EC 3.1.3.5, 3.1.3.89). Catalysed by 5'/3'-nucleotidase: surE; 5'-nucleotidase: P8627_10460.
- Deoxyadenosine => Deoxyinosine. Deoxyadenosine + H2O <=> Deoxyinosine + Ammonia (R02556, EC 3.5.4.4). Catalysed by adenosine deaminase: P8627_14165.
- Deoxyinosine <=> Hypoxanthine. Deoxyinosine + Orthophosphate <=> Hypoxanthine + 2-Deoxy-D-ribose 1-phosphate (R02748, EC 2.4.2.1). Catalysed by purine-nucleoside phosphorylase: deoD.
- Adenosine <=> Adenine. Adenosine + Orthophosphate <=> Adenine + alpha-D-Ribose 1-phosphate (R01561, EC 2.4.2.1). Catalysed by purine-nucleoside phosphorylase: deoD; purine-nucleoside/S-methyl-5'-thioadenosine phosphorylase / adenosine deaminase: pgeF.
- Xanthine => Xanthosine 5'-phosphate. Xanthosine 5'-phosphate + Diphosphate <=> Xanthine + 5-Phospho-alpha-D-ribose 1-diphosphate (R02142, EC 2.4.2.22, 2.4.2.8). Catalysed by hypoxanthine phosphoribosyltransferase: hpt; xanthine phosphoribosyltransferase: gpt (P8627_00440).
- Xanthosine 5'-phosphate => Xanthosine. Xanthosine 5'-phosphate + H2O <=> Xanthosine + Orthophosphate (R02719, EC 3.1.3.5). Catalysed by 5'/3'-nucleotidase: surE.
- Xanthosine <=> Xanthine. Xanthosine + Orthophosphate <=> Xanthine + alpha-D-Ribose 1-phosphate (R02297, EC 2.4.2.1). Catalysed by purine-nucleoside phosphorylase: deoD.
- Urea => HCO3- + Ammonia. Urea + 2 H2O <=> HCO3- + 2 Ammonia (R13420, EC 3.5.1.5). Catalysed by urease subunit alpha: ureC (P8627_06865).
- ATP => AMP. ATP + H2O <=> AMP + Diphosphate (R00087, EC 3.6.1.9). Catalysed by nucleoside triphosphate diphosphatase: mazG (P8627_15895).
- Guanine => GMP. GMP + Diphosphate <=> Guanine + 5-Phospho-alpha-D-ribose 1-diphosphate (R01229, EC 2.4.2.22, 2.4.2.8). Catalysed by hypoxanthine phosphoribosyltransferase: hpt; xanthine phosphoribosyltransferase: gpt.
- dGDP <=> dGTP. ATP + dGDP <=> ADP + dGTP (R01857, EC 2.7.4.6). Catalysed by nucleoside-diphosphate kinase: ndk.
- dGTP => dGMP. dGTP + H2O <=> dGMP + Diphosphate (R01855, EC 3.6.1.-). Catalysed by XTP/dITP diphosphohydrolase: rdgB (P8627_08560).
- dGMP <=> Deoxyguanosine. dGMP + H2O <=> Deoxyguanosine + Orthophosphate (R01968, EC 3.1.3.5, 3.1.3.89). Catalysed by 5'/3'-nucleotidase: surE; 5'-nucleotidase: P8627_10460.
- dGMP <=> dGDP. ATP + dGMP <=> ADP + dGDP (R02090, EC 2.7.4.8). Catalysed by guanylate kinase: gmk.
- N6-Succino-2-amino-2'-deoxyadenylate => dZMP. N6-Succino-2-amino-2'-deoxyadenylate <=> dZMP + Fumarate (R12851, EC 4.3.2.2). Catalysed by adenylosuccinate lyase: purB.
- dZMP => dZDP. dZMP + ATP <=> dZDP + ADP (R12852, EC 2.7.4.8). Catalysed by guanylate kinase: gmk.
- dZDP => dZTP. dZDP + ATP <=> dZTP + ADP (R12853, EC 2.7.4.6). Catalysed by nucleoside-diphosphate kinase: ndk.
- Deoxyguanosine <=> Guanine. Deoxyguanosine + Orthophosphate <=> Guanine + 2-Deoxy-D-ribose 1-phosphate (R01969, EC 2.4.2.1). Catalysed by purine-nucleoside phosphorylase: deoD.
- dGTP => Deoxyguanosine. dGTP + H2O <=> Deoxyguanosine + Triphosphate (R01856, EC 3.1.5.1). Catalysed by dGTPase: P8627_01670.
- GTP => GMP. GTP + H2O <=> GMP + Diphosphate (R00426, EC 3.6.1.9). Catalysed by nucleoside triphosphate diphosphatase: mazG.
- IDP <=> ITP. ATP + IDP <=> ADP + ITP (R00722, EC 2.7.4.6). Catalysed by nucleoside-diphosphate kinase: ndk.
- ITP => IMP. ITP + H2O <=> IMP + Diphosphate (R00720, EC 3.6.1.66). Catalysed by XTP/dITP diphosphohydrolase: rdgB; nucleoside triphosphate diphosphatase: mazG.
- alpha-D-Ribose 1-phosphate <=> D-Ribose 5-phosphate (R01057, EC 5.4.2.2). Catalysed by phosphomannomutase / phosphoglucomutase: P8627_01555.
- XTP => Xanthosine 5'-phosphate. XTP + H2O <=> Xanthosine 5'-phosphate + Diphosphate (R02720, EC 3.6.1.66). Catalysed by XTP/dITP diphosphohydrolase: rdgB.
- dIDP <=> dITP. ATP + dIDP <=> ADP + dITP (R03530, EC 2.7.4.6). Catalysed by nucleoside-diphosphate kinase: ndk.
- dITP => 2'-Deoxyinosine 5'-phosphate. dITP + H2O <=> 2'-Deoxyinosine 5'-phosphate + Diphosphate (R03531, EC 3.6.1.66). Catalysed by XTP/dITP diphosphohydrolase: rdgB.
- 3'-AMP => Adenosine. 3'-AMP + H2O <=> Adenosine + Orthophosphate (R01562, EC 3.1.3.6). Catalysed by 5'/3'-nucleotidase: surE.
- Guanosine 3'-phosphate => Guanosine. Guanosine 3'-phosphate + H2O <=> Guanosine + Orthophosphate (R02148, EC 3.1.3.6). Catalysed by 5'/3'-nucleotidase: surE.

Name of this pathway: Purine metabolism - Jannaschia ovalis
KEGG pathway jov00230
Class: Metabolism > Nucleotide metabolism

[Modules complete in this genome]
- De novo purine biosynthesis, PRPP + glutamine => IMP (M00048)
- Adenine ribonucleotide biosynthesis, IMP => ADP,ATP (M00049)
- Guanine ribonucleotide biosynthesis, IMP => GDP,GTP (M00050)
